MapMan bin: RNA biosynthesis > RNA polymerase II-dependent transcription > upstream transcription pausing
Species: Beta vulgaris
Database: MapMan bin assignment (PLAZA 5.0)
Identifier: 15.3.7
Parent bin: RNA biosynthesis > RNA polymerase II-dependent transcription
Child terms with annotated genes: RNA biosynthesis > RNA polymerase II-dependent transcription > upstream transcription pausing > regulatory protein (BDR) (1)

RNA biosynthesis > RNA polymerase II-dependent transcription > upstream transcription pausing > regulatory protein (BDR) (1):
EL10Ac2g02541
